Cell cycle organisation > mitosis and meiosis > meiotic recombination > meiotic exit
Lotus japonicus, MapMan bin assignment (PLAZA 5.0)

Identifier: 13.3.5.6
Parent bin: Cell cycle organisation > mitosis and meiosis > meiotic recombination
Child terms with annotated genes: Cell cycle organisation > mitosis and meiosis > meiotic recombination > meiotic exit > meiotic exit regulator (MS5/TDM1) (2)

Cell cycle organisation > mitosis and meiosis > meiotic recombination > meiotic exit > meiotic exit regulator (MS5/TDM1) (2):
- Lj6g0008031
- Lj4g0022115
